Organism: Saccharum spontaneum
Source: WildsugarcaneCyc enzyme list, placed on PMN pathways by enzyme name (computationally predicted pathway/genome database)

Reactions in order:
1. UDP-α-D-xylose + a (1→4)-β-D-xylan => UDP + a (1→4)-β-D-xylan (EC 2.4.2.24)
   enzyme: alpha-xylosyltransferase, encoded by SSPON.01G0015370-2C, SSPON.02G0059850-1D, SSPON.03G0016740-1A, SSPON.03G0021070-1A, SSPON.02G0000400-1A, SSPON.02G0005540-1A, SSPON.02G0005550-1A, SSPON.02G0005560-1A, SSPON.02G0005600-1A, SSPON.02G0005610-1A, SSPON.02G0005650-1A, SSPON.02G0005680-1A, SSPON.02G0005720-1A, SSPON.05G0015340-1A, SSPON.01G0037780-1B, SSPON.05G0022170-1P, SSPON.03G0031900-1B, SSPON.07G0002370-1A, SSPON.03G0016740-2B, SSPON.05G0015340-2B, SSPON.07G0014480-1A, SSPON.01G0043300-1B, SSPON.05G0022170-2C, SSPON.07G0021760-1B, SSPON.02G0028430-1A, SSPON.02G0005610-2B, SSPON.05G0015340-3C, SSPON.02G0032890-1B, SSPON.05G0022170-3D, SSPON.05G0036960-1D, SSPON.07G0002370-2C, SSPON.02G0005540-1T, SSPON.02G0005540-2B, SSPON.02G0005560-2B, SSPON.02G0005610-1P, SSPON.02G0035110-1B, SSPON.02G0035170-1B, SSPON.02G0035170-1P, SSPON.02G0035170-2P, SSPON.07G0014480-2C, SSPON.01G0037780-1P, SSPON.01G0037780-2P, SSPON.05G0015340-4D, SSPON.03G0031900-2C, SSPON.07G0021760-2D, SSPON.03G0016740-3C, SSPON.06G0010820-1A, SSPON.03G0021070-2C, SSPON.02G0028430-2B, SSPON.08G0003210-1A, SSPON.08G0003210-1P, SSPON.08G0003210-2P, SSPON.06G0020150-1B, SSPON.08G0008480-1A, SSPON.08G0009480-1A, SSPON.06G0022250-1B, SSPON.06G0022250-1T, SSPON.02G0005540-3C, SSPON.06G0010820-2B, SSPON.08G0003210-3P, SSPON.02G0005560-3C, SSPON.02G0005610-1T, SSPON.02G0005610-3C, SSPON.08G0003210-2B, SSPON.03G0016740-1P, SSPON.03G0016740-4D, SSPON.06G0022250-2C, SSPON.08G0009480-2B, SSPON.06G0010820-3C, SSPON.08G0003210-3C, SSPON.08G0008480-2C, SSPON.06G0010820-4D, SSPON.08G0003210-4D, SSPON.08G0008480-1T, SSPON.08G0008480-3D, SSPON.02G0028430-3C, SSPON.02G0032890-2D, SSPON.02G0035170-2D, SSPON.01G0015370-1A, SSPON.02G0005600-2D
2. UDP-α-D-glucuronate + a (1→4)-β-D-xylan => a glucuronoxylan + UDP (EC 2.4.1)
   no enzyme is linked to this step in the database
3. UDP-β-L-arabinopyranose + a (1→4)-β-D-xylan => an arabinoxylan + UDP (EC 2.4.2)
   no enzyme is linked to this step in the database
   follows step 1

Genes (80): SSPON.01G0015370-2C, SSPON.02G0059850-1D, SSPON.03G0016740-1A, SSPON.03G0021070-1A, SSPON.02G0000400-1A, SSPON.02G0005540-1A, SSPON.02G0005550-1A, SSPON.02G0005560-1A, SSPON.02G0005600-1A, SSPON.02G0005610-1A, SSPON.02G0005650-1A, SSPON.02G0005680-1A, SSPON.02G0005720-1A, SSPON.05G0015340-1A, SSPON.01G0037780-1B, SSPON.05G0022170-1P, SSPON.03G0031900-1B, SSPON.07G0002370-1A, SSPON.03G0016740-2B, SSPON.05G0015340-2B, SSPON.07G0014480-1A, SSPON.01G0043300-1B, SSPON.05G0022170-2C, SSPON.07G0021760-1B, SSPON.02G0028430-1A, SSPON.02G0005610-2B, SSPON.05G0015340-3C, SSPON.02G0032890-1B, SSPON.05G0022170-3D, SSPON.05G0036960-1D, SSPON.07G0002370-2C, SSPON.02G0005540-1T, SSPON.02G0005540-2B, SSPON.02G0005560-2B, SSPON.02G0005610-1P, SSPON.02G0035110-1B, SSPON.02G0035170-1B, SSPON.02G0035170-1P, SSPON.02G0035170-2P, SSPON.07G0014480-2C, SSPON.01G0037780-1P, SSPON.01G0037780-2P, SSPON.05G0015340-4D, SSPON.03G0031900-2C, SSPON.07G0021760-2D, SSPON.03G0016740-3C, SSPON.06G0010820-1A, SSPON.03G0021070-2C, SSPON.02G0028430-2B, SSPON.08G0003210-1A, SSPON.08G0003210-1P, SSPON.08G0003210-2P, SSPON.06G0020150-1B, SSPON.08G0008480-1A, SSPON.08G0009480-1A, SSPON.06G0022250-1B, SSPON.06G0022250-1T, SSPON.02G0005540-3C, SSPON.06G0010820-2B, SSPON.08G0003210-3P, SSPON.02G0005560-3C, SSPON.02G0005610-1T, SSPON.02G0005610-3C, SSPON.08G0003210-2B, SSPON.03G0016740-1P, SSPON.03G0016740-4D, SSPON.06G0022250-2C, SSPON.08G0009480-2B, SSPON.06G0010820-3C, SSPON.08G0003210-3C, SSPON.08G0008480-2C, SSPON.06G0010820-4D, SSPON.08G0003210-4D, SSPON.08G0008480-1T, SSPON.08G0008480-3D, SSPON.02G0028430-3C, SSPON.02G0032890-2D, SSPON.02G0035170-2D, SSPON.01G0015370-1A, SSPON.02G0005600-2D

Pathway name: xylan biosynthesis

Identifier: PWY-5800
Pathway class: Secondary Cell Wall
Linked pathways: UDP-α-D-xylose -> UDP-α-D-xylose biosynthesis
Evidence in the reference record: experimental
References: PMID 17944810

Summary (from the reference record of this pathway):
Xylans are a major group of hemicellulose present in the plant cell wall especially in the secondary cell wall and considered to be the second most abundant biopolymer in the plant kingdom. They consist of an β-(1- 4) linked D-xylosyl back bone partially substituted on C2 or C3 position with α- linked L-arabinose or acetyl esters or 4-O-methyl D-glucuronate or D-glucuronate. The ratio and type of substitution vary from plant to plant and even between cell types with in the same plant. While the primary cell walls of dicot plants have α-D-glucuronate (GlcA) and/or 4-O-methyl-α-D-glucuronate (4-O-Me-GlcA) residues as at O-2 of one out of every 6 to 12 xylosyl residue, the xylans in primary walls of grasses have abundant α-L-arabinofuranosyl side chains attached through (1-3) and (1-2) linkages and have only a small amount of glucuronosyl side chains[PMID 11469588].
